5-aminoimidazole ribonucleotide biosynthesis I

Organism: Zea mays CML52
Source: MaizeGDB_E2P2_CML52 E2P2 pathway table (computationally predicted pathway/genome database)

Reaction steps:
1. 5-phospho-α-D-ribose 1-diphosphate + L-glutamine + H2O => 5-phospho-β-D-ribosylamine + diphosphate + L-glutamate (EC 2.4.2.14; PRPPAMIDOTRANS-RXN)
   enzyme: amidophosphoribosyltransferase, encoded by Zm00019ab028580, Zm00019ab138390, Zm00019ab277490, Zm00019ab336290, Zm00019ab437260
2. 5-phospho-β-D-ribosylamine + ATP + glycine => H+ + ADP + phosphate + N1-(5-phospho-β-D-ribosyl)glycinamide (EC 6.3.4.13; GLYRIBONUCSYN-RXN)
   enzyme: phosphoribosylamine--glycine ligase, encoded by Zm00019ab282340, Zm00019ab329910
3. an N10-formyltetrahydrofolate + N1-(5-phospho-β-D-ribosyl)glycinamide => a tetrahydrofolate + N2-formyl-N1-(5-phospho-β-D-ribosyl)glycinamide + H+ (EC 2.1.2.2; GART-RXN)
   enzyme: phosphoribosylglycinamide formyltransferase 1, encoded by Zm00019ab080170
4. ATP + N2-formyl-N1-(5-phospho-β-D-ribosyl)glycinamide + L-glutamine + H2O => H+ + L-glutamate + ADP + phosphate + 2-(formamido)-N1-(5-phospho-β-D-ribosyl)acetamidine (EC 6.3.5.3; FGAMSYN-RXN)
   enzyme: phosphoribosylformylglycinamidine synthase, encoded by Zm00019ab053770, Zm00019ab065900
5. ATP + 2-(formamido)-N1-(5-phospho-β-D-ribosyl)acetamidine => H+ + ADP + phosphate + 5-amino-1-(5-phospho-β-D-ribosyl)imidazole (EC 6.3.3.1; AIRS-RXN)
   enzyme: phosphoribosylformylglycinamidine cyclo-ligase, encoded by Zm00019ab111890, Zm00019ab272470, Zm00019ab337780

Genes (13): Zm00019ab028580, Zm00019ab138390, Zm00019ab277490, Zm00019ab336290, Zm00019ab437260, Zm00019ab282340, Zm00019ab329910, Zm00019ab080170, Zm00019ab053770, Zm00019ab065900, Zm00019ab111890, Zm00019ab272470, Zm00019ab337780

Identifier: PWY-6121
Pathway class: 5-Aminoimidazole Ribonucleotide Biosynthesis
Linked pathways: glycine -> glycine biosynthesis I; 5-amino-1-(5-phospho-β-D-ribosyl)imidazole -> inosine-5'-phosphate biosynthesis I
Evidence in the reference record: experimental

Summary (from the reference record of this pathway):
5-amino-1-(5-phospho-β-D-ribosyl)imidazole (AIR) is a key intermediate in the biosynthesis of purine nocleotides and thiamine. It is synthesized from 5-phospho-α-D-ribose 1-diphosphate (PRPP) in 5 steps, catalyzed by the enzymes amidophosphoribosyl transferase, phosphoribosylamine-glycine ligase, phosphoribosylglycinamide formyltransferase, phosphoribosylformylglycinamide synthetase and phosphoribosylformylglycinamide cyclo-ligase. The pathway is highly conserved among organisms, but its regulation and the organization of the genes encoding the enzymes vary. Regulation of the pathway has been well studied in microbes such as Escherichia coli, Bacillus subtilis and Saccharomyces cerevisiae, but little is known about its regulation in higher eukaryotes [PMID 8938402]. Some organisms, such as the mycoplasmas, do not biosynthesize purine and pyrimidine bases de novo and must rely on salvage pathways [PMID 11737647].
